Target: A6KH06
Organism: Rattus norvegicus (translated from human by orthology)
Evidence: text mining, prediction, high-throughput screens or automatic expansion of pathway diagrams; not curated as such by hand
Identifier: A6KH06

Text-mined or predicted regulation:
Mapk8 acts on A6KH06 [RLIMS-P; PMID 22354990]
Crx induces transcription of A6KH06 [ExTRI; PMID 15001570, 21865162, 24382353]
Nr2e3 induces transcription of A6KH06 [ExTRI, GEREDB; PMID 15190009, 21813656]
Otx2 induces transcription of A6KH06 [ExTRI; PMID 21865162, 24382353]
Rorb induces transcription of A6KH06 [ExTRI; PMID 21673114, 21865162]
A6HIU8 induces transcription of A6KH06 [GEREDB; PMID 15190009]
A6KH06 induces transcription of A6KH06 [ExTRI; PMID 21865162]
Fos (Protein c-Fos) regulates transcription of A6KH06 [PAZAR, DoRothEA confidence D; PMID 20139302]
Jun (Transcription factor Jun) represses transcription of A6KH06 [GEREDB; PMID 17189700]
Nr2f1 represses transcription of A6KH06 [GEREDB; PMID 19766631]
Transcription factors without a cited paper, each regulates transcription of A6KH06: A0A8I5ZMQ8, A6KC47, Egr1, Ets1, Foxa1, Hnf4a, Tfap2c [PAZAR, DoRothEA confidence D]; A6K2T4, Arid2, Cebpz, Irf3, Irf9, Klf5, Neurod1, Nfyb, Zeb1, Zhx2 [ReMap, DoRothEA confidence D]; Gata3 [JASPAR, PAZAR, DoRothEA confidence C]; Mitf [HOCOMOCO, PAZAR, DoRothEA confidence C]; Nfya, Usf2 [HOCOMOCO, JASPAR, ReMap, DoRothEA confidence C]; Sp2, Srebf1 [ARACNe-GTEx, ReMap, DoRothEA confidence C]